Organism: Aliidiomarina iranensis. Proteins placed by automatic annotation (unreviewed entries).

Sub-pathway: L-valine from pyruvate
Step 4 of 4: branched-chain-amino-acid transaminase (EC 2.6.1.42). Genes: CWE08_08895 (A0A432VUA0)
  L-valine + 2-oxoglutarate = 3-methyl-2-oxobutanoate + L-glutamate [RHEA:24813]
  L-leucine + 2-oxoglutarate = 4-methyl-2-oxopentanoate + L-glutamate [RHEA:18321]
  L-isoleucine + 2-oxoglutarate = (S)-3-methyl-2-oxopentanoate + L-glutamate [RHEA:24801]

Pathway: L-valine biosynthesis (amino-acid biosynthesis) in Aliidiomarina iranensis.
